# Sesquiterpenoid and triterpenoid biosynthesis - Methylobacterium oryzae
KEGG pathway mor00909
Organism: Methylobacterium oryzae (Prokaryotes > Bacteria > Alphaproteobacteria > Methylobacterium)
Genes are placed on KEGG's reference pathway by orthology. The organism may not use every step.
Class: Metabolism > Metabolism of terpenoids and polyketides

Reactions:
  Squalene <=> Diploptene (R07322, EC 5.4.99.17). Catalysed by squalene-hopene/tetraprenyl-beta-curcumene cyclase: MOC_6001, shc (MOC_3575).
  Squalene => Diplopterol. Squalene + H2O <=> Diplopterol (R07323, EC 4.2.1.129). Catalysed by squalene-hopene/tetraprenyl-beta-curcumene cyclase: MOC_6001, shc.
